Organism: Brachypodium distachyon
Source: MapMan bin assignment (PLAZA 5.0)

Genes assigned to this bin (1):
- LOC100829195 (N-terminal acetyltransferase A complex auxiliary subunit NAA15)

MapMan bin: Protein modification > acetylation > NatA N-terminal acetylase complex > auxiliary component NAA15
Identifier: 18.2.1.2
Parent bin: Protein modification > acetylation > NatA N-terminal acetylase complex
